Organism: Pseudoxanthomonas spadix BD-a59. Proteins placed by automatic annotation (unreviewed entries).

Sub-pathway: acetoacetate from (S)-3-hydroxy-3-methylglutaryl-CoA
Step 1 of 1: hydroxymethylglutaryl-CoA lyase (EC 4.1.3.4). Genes: DSC_02180 (G7UV10)
  (3S)-3-hydroxy-3-methylglutaryl-CoA = acetoacetate + acetyl-CoA [RHEA:24404]

Pathway: (S)-3-hydroxy-3-methylglutaryl-CoA degradation (metabolic intermediate metabolism) in Pseudoxanthomonas spadix BD-a59.
